Organism: Nocardiopsis flavescens. Proteins placed by automatic annotation (unreviewed entries).

Member: D-alanine--D-alanine ligase (EC 6.3.2.4). Genes: ddl (SAMN05421803_101337, A0A1M6BFV7), ddl (SAMN05421803_107220, A0A1M6KLY8)
  2 D-alanine + ATP = D-alanyl-D-alanine + ADP + phosphate + H(+) [RHEA:11224]
Member: UDP-N-acetylmuramate dehydrogenase (EC 1.3.1.98). Genes: murB (SAMN05421803_12023, A0A1M6SGW1)
  UDP-N-acetyl-alpha-D-muramate + NADP(+) = UDP-N-acetyl-3-O-(1-carboxyvinyl)-alpha-D-glucosamine + NADPH + H(+) [RHEA:12248]
Member: UDP-N-acetylmuramoyl-L-alanine--D-glutamate ligase (EC 6.3.2.9). Genes: murD (SAMN05421803_102415, A0A1M6EUG0)
  UDP-N-acetyl-alpha-D-muramoyl-L-alanine + D-glutamate + ATP = UDP-N-acetyl-alpha-D-muramoyl-L-alanyl-D-glutamate + ADP + phosphate + H(+) [RHEA:16429]
Member: UDP-N-acetylglucosamine 1-carboxyvinyltransferase (EC 2.5.1.7). Genes: murA (SAMN05421803_10988, A0A1M6LWH2)
  phosphoenolpyruvate + UDP-N-acetyl-alpha-D-glucosamine = UDP-N-acetyl-3-O-(1-carboxyvinyl)-alpha-D-glucosamine + phosphate [RHEA:18681]
Member: UDP-N-acetylmuramate--L-alanine ligase (EC 6.3.2.8). Genes: murC (SAMN05421803_102418, A0A1M6EUZ0)
  UDP-N-acetyl-alpha-D-muramate + L-alanine + ATP = UDP-N-acetyl-alpha-D-muramoyl-L-alanine + ADP + phosphate + H(+) [RHEA:23372]
Member: UDP-N-acetylmuramoyl-L-alanyl-D-glutamate--2,6-diaminopimelate ligase (EC 6.3.2.13). Genes: murE (SAMN05421803_102412, A0A1M6EUC8), murE (SAMN05421803_11474, A0A1M6Q2M0)
  UDP-N-acetyl-alpha-D-muramoyl-L-alanyl-D-glutamate + meso-2,6-diaminopimelate + ATP = UDP-N-acetyl-alpha-D-muramoyl-L-alanyl-gamma-D-glutamyl-meso-2,6-diaminopimelate + ADP + phosphate + H(+) [RHEA:23676]
Member: UDP-N-acetylmuramoyl-tripeptide--D-alanyl-D-alanine ligase (EC 6.3.2.10). Genes: murF (SAMN05421803_101904, A0A1M6D2T6), murF (SAMN05421803_102413, A0A1M6EUM1)
  D-alanyl-D-alanine + UDP-N-acetyl-alpha-D-muramoyl-L-alanyl-gamma-D-glutamyl-meso-2,6-diaminopimelate + ATP = UDP-N-acetyl-alpha-D-muramoyl-L-alanyl-gamma-D-glutamyl-meso-2,6-diaminopimeloyl-D-alanyl-D-alanine + ADP + phosphate + H(+) [RHEA:28374]
Member: phospho-N-acetylmuramoyl-pentapeptide-transferase (EC 2.7.8.13). Genes: mraY (SAMN05421803_102414, A0A1M6EUC9)
  UDP-N-acetyl-alpha-D-muramoyl-L-alanyl-gamma-D-glutamyl-meso-2,6-diaminopimeloyl-D-alanyl-D-alanine + di-trans,octa-cis-undecaprenyl phosphate = di-trans,octa-cis-undecaprenyl diphospho-N-acetyl-alpha-D-muramoyl-L-alanyl-D-glutamyl-meso-2,6-diaminopimeloyl-D-alanyl-D-alanine + UMP [RHEA:28386]
Member: undecaprenyldiphospho-muramoylpentapeptide beta-N-acetylglucosaminyltransferase (EC 2.4.1.227). Genes: murG (SAMN05421803_102417, A0A1M6EUM0)
  di-trans,octa-cis-undecaprenyl diphospho-N-acetyl-alpha-D-muramoyl-L-alanyl-D-glutamyl-meso-2,6-diaminopimeloyl-D-alanyl-D-alanine + UDP-N-acetyl-alpha-D-glucosamine = di-trans,octa-cis-undecaprenyl diphospho-[N-acetyl-alpha-D-glucosaminyl-(1->4)]-N-acetyl-alpha-D-muramoyl-L-alanyl-D-glutamyl-meso-2,6-diaminopimeloyl-D-alanyl-D-alanine + UDP + H(+) [RHEA:31227]
Member: lipid II isoglutaminyl synthase (glutamine-hydrolyzing) (EC 6.3.5.13); glutaminase (EC 3.5.1.2). Genes: gatD (SAMN05421803_11634, A0A1M6QUK5)
  beta-D-GlcNAc-(1->4)-Mur2Ac(oyl-L-Ala-gamma-D-Glu-L-Lys-D-Ala-D-Ala)-di-trans,octa-cis-undecaprenyl diphosphate + L-glutamine + ATP + H2O = beta-D-GlcNAc-(1->4)-Mur2Ac(oyl-L-Ala-D-isoglutaminyl-L-Lys-D-Ala-D-Ala)-di-trans,octa-cis-undecaprenyl diphosphate + L-glutamate + ADP + phosphate + H(+) [RHEA:57928]
  L-glutamine + H2O = L-glutamate + NH4(+) [RHEA:15889]
Member: lipid II isoglutaminyl synthase (glutamine-hydrolyzing) (EC 6.3.5.13). Genes: murT (SAMN05421803_11633, A0A1M6QUN4)
  beta-D-GlcNAc-(1->4)-Mur2Ac(oyl-L-Ala-gamma-D-Glu-L-Lys-D-Ala-D-Ala)-di-trans,octa-cis-undecaprenyl diphosphate + L-glutamine + ATP + H2O = beta-D-GlcNAc-(1->4)-Mur2Ac(oyl-L-Ala-D-isoglutaminyl-L-Lys-D-Ala-D-Ala)-di-trans,octa-cis-undecaprenyl diphosphate + L-glutamate + ADP + phosphate + H(+) [RHEA:57928]
  beta-D-GlcNAc-(1->4)-Mur2Ac(oyl-L-Ala-gamma-D-O-P-Glu-L-Lys-D-Ala-D-Ala)-di-trans,octa-cis-undecaprenyl diphosphate + NH4(+) = beta-D-GlcNAc-(1->4)-Mur2Ac(oyl-L-Ala-D-isoglutaminyl-L-Lys-D-Ala-D-Ala)-di-trans,octa-cis-undecaprenyl diphosphate + phosphate + H(+) [RHEA:57932]
  beta-D-GlcNAc-(1->4)-Mur2Ac(oyl-L-Ala-gamma-D-Glu-L-Lys-D-Ala-D-Ala)-di-trans,octa-cis-undecaprenyl diphosphate + ATP = beta-D-GlcNAc-(1->4)-Mur2Ac(oyl-L-Ala-gamma-D-O-P-Glu-L-Lys-D-Ala-D-Ala)-di-trans,octa-cis-undecaprenyl diphosphate + ADP [RHEA:59488]
Other members. Genes: SAMN05421803_106152 (A0A1M6JIR0), SAMN05421803_109199 (A0A1M6M5G5), SAMN05421803_1159 (A0A1M6QCW7), SAMN05421803_11725 (A0A1M6RAH2), SAMN05421803_12621 (A0A1M6U4G9)

Pathway: peptidoglycan biosynthesis (cell wall biogenesis) in Nocardiopsis flavescens.
